MapMan bin: Protein biosynthesis > organelle machinery > plastidial ribosome > large ribosomal subunit proteome > component psRPL1
Species: Quercus lobata
Database: MapMan bin assignment (PLAZA 5.0)
Identifier: 17.7.2.1.1
Parent bin: Protein biosynthesis > organelle machinery > plastidial ribosome > large ribosomal subunit proteome

Genes assigned to this bin (1):
- EMB3126 (Ribosomal protein L1p/L10e family)
